EMBL GEMs Moraxella boevrei DSM 14165: Glycolysis / Gluconeogenesis
Organism: Moraxella boevrei DSM 14165
15 reactions and 18 genes.
The model file names no subsystems; reactions are grouped by the subsystem or pathway that their identifiers have in BiGG, VMH, KEGG or MetaCyc, so a group may be only a fragment of its pathway.

1. Enolase, EC 4.2.1.11
   D-Glycerate 2-phosphate <-> H2O + Phosphoenolpyruvate  (cytosol)
   Genes: WP_019520428.1

2. Pyruvate kinase, EC 2.7.1.40
   ADP + H+ + Phosphoenolpyruvate -> ATP + Pyruvate  (cytosol)
   Genes: WP_019519424.1

3. Pyruvate dehydrogenase, EC 2.3.1.12
   CoA + NAD+ + Pyruvate -> Acetyl-CoA + CO2 + NADH  (cytosol)
   Genes: (WP_019518668.1 and WP_019518669.1 and WP_019519769.1) or (WP_019518668.1 and WP_019518669.1 and WP_019520673.1)

4. Phosphoenolpyruvate synthase, EC 2.7.9.2
   ATP + H2O + Pyruvate -> AMP + 2 H+ + Phosphoenolpyruvate + Phosphate  (cytosol)
   Genes: WP_019519596.1

5. Fructose-bisphosphate aldolase, EC 4.1.2.13
   D-Fructose 1,6-bisphosphate <-> Dihydroxyacetone phosphate + Glyceraldehyde 3-phosphate  (cytosol)
   Genes: WP_026212925.1

6. Triose-phosphate isomerase, EC 5.3.1.1
   Dihydroxyacetone phosphate <-> Glyceraldehyde 3-phosphate  (cytosol)
   Genes: WP_019520378.1

7. Glyceraldehyde-3-phosphate dehydrogenase, EC 1.2.1.59
   Glyceraldehyde 3-phosphate + NAD+ + Phosphate <-> 3-Phospho-D-glyceroyl phosphate + H+ + NADH  (cytosol)
   Genes: WP_019518779.1 or WP_026212995.1

8. Glyceraldehyde-3-phosphate dehydrogenase (NAD(P)+) (phosphorylating), EC 1.2.1.59
   3-Phospho-D-glyceroyl phosphate + H+ + NADPH -> Glyceraldehyde 3-phosphate + NADP+ + Phosphate  (cytosol)
   Genes: WP_019518779.1

9. Phosphoglycerate kinase, EC 2.7.2.3
   3-Phospho-D-glycerate + ATP <-> 3-Phospho-D-glyceroyl phosphate + ADP  (cytosol)
   Genes: WP_019519971.1

10. Fructose-bisphosphatase, EC 3.1.3.11
   D-Fructose 1,6-bisphosphate + H2O -> D-Fructose 6-phosphate + Phosphate  (cytosol)
   Genes: WP_019520472.1

11. Glucose-6-phosphate isomerase, EC 5.3.1.9
   D-Glucose 6-phosphate <-> D-Fructose 6-phosphate  (cytosol)
   Genes: WP_019520656.1

12. PEPCK re, EC 4.1.1.32
   GTP + Oxaloacetate -> CO2 + GDP + Phosphoenolpyruvate  (cytosol)
   Genes: WP_019520023.1

13. Phosphoglycerate mutase, EC 5.4.2.12
   D-Glycerate 2-phosphate <-> 3-Phospho-D-glycerate  (cytosol)
   Genes: WP_019518631.1 or WP_019519546.1

14. Glucose-6-phosphate phosphatase, EC 3.1.3.9
   D-Glucose 6-phosphate + H2O -> D-Glucose + Phosphate  (cytosol)
   Genes: WP_019520026.1

15. Hexokinase (D-glucose:ATP), EC 2.7.1.2
   ATP + D-Glucose -> ADP + D-Glucose 6-phosphate + H+  (cytosol)